A KEGG organism pathway
Organism: Flavobacterium collinsii (Prokaryotes > Bacteria > Bacteroidota > Flavobacterium)
The steps and any description are KEGG's general ones. This genome's genes are matched to them by orthology.

[Reaction sequence 1 (genes listed for only part of it)]
1. Propanoyl-CoA => (S)-Methylmalonyl-CoA. Reaction R01859. No gene is listed for this step.
2. (S)-Methylmalonyl-CoA <=> (R)-Methylmalonyl-CoA. (R)-Methylmalonyl-CoA <=> (S)-Methylmalonyl-CoA (R02765, EC 5.1.99.1). Catalysed by methylmalonyl-CoA/ethylmalonyl-CoA epimerase: TRV642_0656, TRV642_1570.
3. (R)-Methylmalonyl-CoA <=> Succinyl-CoA (R00833, EC 5.4.99.2). Catalysed by methylmalonyl-CoA mutase: icmF (TRV642_0009), scpA (TRV642_0010).

[Further reactions]
  Propanoyl-CoA <=> Propenoyl-CoA. Propanoyl-CoA + Oxygen <=> Propenoyl-CoA + Hydrogen peroxide (R12356, EC 1.3.3.6). Catalysed by acyl-CoA oxidase: TRV642_3012.
  (Z)-But-2-ene-1,2,3-tricarboxylate <=> (2S,3R)-3-Hydroxybutane-1,2,3-tricarboxylate. (2S,3R)-3-Hydroxybutane-1,2,3-tricarboxylate <=> (Z)-But-2-ene-1,2,3-tricarboxylate + H2O (R04425, EC 4.2.1.99). Catalysed by aconitate hydratase 2 / 2-methylisocitrate dehydratase: TRV642_2124; aconitate hydratase A / 2-methylisocitrate dehydratase: TRV642_2125.
  (2S,3R)-3-Hydroxybutane-1,2,3-tricarboxylate <=> Succinate. (2S,3R)-3-Hydroxybutane-1,2,3-tricarboxylate <=> Pyruvate + Succinate (R00409, EC 4.1.3.30). Catalysed by isocitrate/methylisocitrate lyase: aceA (TRV642_1792).
  Propanoyl-CoA <=> Propionyladenylate. Propionyladenylate + CoA <=> AMP + Propanoyl-CoA (R00926, EC 6.2.1.1). Catalysed by acetyl-CoA synthetase: acs (TRV642_3260).
  Propionyladenylate <=> Propanoate. ATP + Propanoate <=> Diphosphate + Propionyladenylate (R01354, EC 6.2.1.1). Catalysed by acetyl-CoA synthetase: acs.
  Propanoyl phosphate <=> Propanoyl-CoA. Propanoyl-CoA + Orthophosphate <=> Propanoyl phosphate + CoA (R00921, EC 2.3.1.8). Catalysed by phosphate acetyltransferase: pta (TRV642_2866).
  Thiamin diphosphate + 2-Oxobutanoate => 2-(alpha-Hydroxypropyl)thiamine diphosphate. 2-Oxobutanoate + Thiamin diphosphate <=> 2-(alpha-Hydroxypropyl)thiamine diphosphate + CO2 (R10996, EC 1.2.4.4). Catalysed by 2-oxoisovalerate dehydrogenase E1 component: TRV642_3239.
  2-(alpha-Hydroxypropyl)thiamine diphosphate + Enzyme N6-(lipoyl)lysine <=> Enzyme N6-(S-propyldihydrolipoyl)lysine + Thiamin diphosphate (R10997, EC 1.2.4.4). Catalysed by 2-oxoisovalerate dehydrogenase E1 component: TRV642_3239.
  Enzyme N6-(dihydrolipoyl)lysine => Enzyme N6-(lipoyl)lysine. Enzyme N6-(dihydrolipoyl)lysine + NAD+ <=> Enzyme N6-(lipoyl)lysine + NADH + H+ (R07618, EC 1.8.1.4). Catalysed by dihydrolipoyl dehydrogenase: odhL (TRV642_2275), lpdA (TRV642_4357).
  Propanoate <=> Propanoyl phosphate. ATP + Propanoate <=> ADP + Propanoyl phosphate (R01353, EC 2.7.2.1). Catalysed by acetate kinase: ackA (TRV642_2867).
  Acetyl-CoA => Malonyl-CoA. ATP + Acetyl-CoA + HCO3- <=> ADP + Orthophosphate + Malonyl-CoA (R00742, EC 6.4.1.2). Catalysed by acetyl-CoA carboxylase, biotin carboxylase subunit: accC (TRV642_0639); acetyl-CoA carboxylase carboxyl transferase subunit alpha: accA (TRV642_0050); acetyl-CoA carboxylase carboxyl transferase subunit beta: accD (TRV642_1489); acetyl-CoA carboxylase biotin carboxyl carrier protein: accB (TRV642_0640).
  Succinate <=> Succinyl-CoA. ATP + Succinate + CoA <=> ADP + Orthophosphate + Succinyl-CoA (R00405, EC 6.2.1.5). Catalysed by succinyl-CoA synthetase alpha subunit: sucD (TRV642_3302); succinyl-CoA synthetase beta subunit: sucC (TRV642_2320).
  Glycerone phosphate => Methylglyoxal. Glycerone phosphate <=> Methylglyoxal + Orthophosphate (R01016, EC 4.2.3.3). Catalysed by methylglyoxal synthase: mgsA (TRV642_4235).
  Methylglyoxal => Hydroxyacetone. Methylglyoxal + NADPH + H+ <=> Hydroxyacetone + NADP+ (R02528, EC 1.1.1.-). Catalysed by NADP-dependent alcohol dehydrogenase: yqhD (TRV642_0761).

This pathway is Propanoate metabolism - Flavobacterium collinsii.
KEGG pathway fcs00640
Class: Metabolism > Carbohydrate metabolism
